# Carbapenem biosynthesis - Phenylobacterium zucineum
KEGG pathway pzu00332
Organism: Phenylobacterium zucineum (Prokaryotes > Bacteria > Alphaproteobacteria > Phenylobacterium)
The steps and any description are KEGG's general ones. This genome's genes are matched to them by orthology.
Class: Metabolism > Biosynthesis of other secondary metabolites

Reactions:
- L-Glutamate => L-Glutamyl 5-phosphate. ATP + L-Glutamate <=> ADP + L-Glutamyl 5-phosphate (R00239, EC 2.7.2.11). Catalysed by glutamate 5-kinase: proB (PHZ_c0253).
- L-Glutamyl 5-phosphate => L-Glutamate 5-semialdehyde. L-Glutamate 5-semialdehyde + Orthophosphate + NADP+ <=> L-Glutamyl 5-phosphate + NADPH + H+ (R03313, EC 1.2.1.41). Catalysed by glutamate-5-semialdehyde dehydrogenase: proA (PHZ_c0252).
